Styrene degradation - Salipiger sp. CCB-MM3
KEGG pathway yan00643
Organism: Salipiger sp. CCB-MM3 (Prokaryotes > Bacteria > Alphaproteobacteria > Salipiger)
Derived from the reference map by orthology, which does not show that the pathway is active here.
Class: Metabolism > Xenobiotics biodegradation and metabolism

Reactions
  Acrylonitrile => Acrylamide. Acrylamide <=> Acrylonitrile + H2O (R05379, EC 4.2.1.84). Catalysed by nitrile hydratase subunit alpha: AYJ57_17745; nitrile hydratase subunit beta: AYJ57_17740.
  Acrylamide => Acrylic acid. Acrylic acid + Ammonia <=> Acrylamide + H2O (R05551, EC 3.5.1.4). Catalysed by amidase: AYJ57_18760, AYJ57_03335, AYJ57_17725, AYJ57_17770, AYJ57_23875.
  3-Vinylcatechol => 2-Hydroxy-6-oxoocta-2,4,7-trienoate. 3-Vinylcatechol + Oxygen <=> 2-Hydroxy-6-oxoocta-2,4,7-trienoate (R05404, EC 1.13.11.2). Catalysed by catechol 2,3-dioxygenase: AYJ57_16845.
  Phenylacetonitrile => 2-Phenylacetamide. Phenylacetonitrile + H2O <=> 2-Phenylacetamide (R07854, EC 4.2.1.84). Catalysed by nitrile hydratase subunit alpha: AYJ57_17745; nitrile hydratase subunit beta: AYJ57_17740.
  2-Phenylacetamide => Phenylacetic acid. 2-Phenylacetamide + H2O <=> Phenylacetic acid + Ammonia (R02540, EC 3.5.1.4). Catalysed by amidase: AYJ57_18760, AYJ57_03335, AYJ57_17725, AYJ57_17770, AYJ57_23875.
  Phenylacetonitrile => Phenylacetic acid. Phenylacetonitrile + 2 H2O <=> Phenylacetic acid + Ammonia (R07855, EC 3.5.5.1). Catalysed by nitrilase: AYJ57_17480, AYJ57_18340, AYJ57_17515.
